A KEGG organism pathway
Organism: Thauera aromatica (Prokaryotes > Bacteria > Betaproteobacteria > Thauera)
Genes are placed on KEGG's reference pathway by orthology. The organism may not use every step.
Only part of this genome's gene assignments is listed here.

[Genes]
* Tharo_1340: ATP-dependent RNA helicase RhlE [K05592; EC 5.6.2.7]
* Tharo_1593: Ribonuclease E [K08300; EC 3.1.26.12]
* Tharo_2342: RNA pyrophosphohydrolase [K08311; EC 3.6.1.-]

This pathway is RNA degradation - Thauera aromatica.
KEGG pathway tak03018
Class: Genetic Information Processing > Folding, sorting and degradation
